# Sphingolipid metabolism - Bombilactobacillus folatiphilus
KEGG pathway bfp00600
Organism: Bombilactobacillus folatiphilus (Prokaryotes > Bacteria > Bacilli > Bombilactobacillus)
Projected from a reference pathway through KEGG orthologs, so not all of it need apply to this organism.
Only part of this genome's gene assignments is listed here.
Class: Metabolism > Lipid metabolism

Reactions
- Digalactosylceramide => Galactosylceramide. Digalactosylceramide + H2O <=> Galactosylceramide + D-Galactose (R04019, EC 3.2.1.22). Catalysed by alpha-galactosidase: MOO45_07360.
- alpha-D-Galactosyl-(1->4)-beta-D-galactosyl-(1->4)-beta-D-glucosyl-(1<->1)-ceramide => Lactosylceramide. alpha-D-Galactosyl-(1->4)-beta-D-galactosyl-(1->4)-beta-D-glucosyl-(1<->1)-ceramide + H2O <=> D-Galactose + Lactosylceramide (R03618, EC 3.2.1.22). Catalysed by alpha-galactosidase: MOO45_07360.
